Secondary metabolism > terpenoids > carotenoid biosynthesis > xanthophylls > zeaxanthin epoxidase (ZEP)
Setaria viridis, MapMan bin assignment (PLAZA 5.0)

Identifier: 9.1.6.2.3
Parent bin: Secondary metabolism > terpenoids > carotenoid biosynthesis > xanthophylls

Genes assigned to this bin (2):
- Sevir.7G124900
- LOC117863401 (zeaxanthin epoxidase, chloroplastic)
